# RNA degradation - Pseudomonas muyukensis
KEGG pathway pmuy03018
Organism: Pseudomonas muyukensis (Prokaryotes > Bacteria > other Gammaproteobacteria > Pseudomonas)
Genes are placed on KEGG's reference pathway by orthology. The organism may not use every step.
Class: Genetic Information Processing > Folding, sorting and degradation

Genes:
KSS95_04295: RNA pyrophosphohydrolase [K08311; EC 3.6.1.-]
rne (KSS95_10345): ribonuclease E [K08300; EC 3.1.26.12]
rhlB (KSS95_07510): ATP-dependent RNA helicase RhlB [K03732; EC 5.6.2.7]
eno (KSS95_21745): phosphopyruvate hydratase [K01689; EC 4.2.1.11]
pnp (KSS95_06545): polyribonucleotide nucleotidyltransferase [K00962; EC 2.7.7.8]
KSS95_05135: DEAD/DEAH box helicase [K11927; EC 5.6.2.7]
rnr (KSS95_05605): ribonuclease R [K12573; EC 3.1.13.1]
KSS95_10195: DEAD/DEAH box helicase [K05592; EC 5.6.2.7]
recQ (KSS95_20510): DNA helicase RecQ [K03654; EC 5.6.2.4]
rho (KSS95_03995): transcription termination factor Rho [K03628]
dnaK (KSS95_06435): molecular chaperone DnaK [K04043]
groL (KSS95_07850): chaperonin GroEL [K04077; EC 5.6.1.7]
hfq (KSS95_05550): RNA chaperone Hfq [K03666]
ppk1 (KSS95_03980): polyphosphate kinase 1 [K00937; EC 2.7.4.1]
ppk2 (KSS95_15620): polyphosphate kinase 2 [K22468; EC 2.7.4.34]
ppk2 (KSS95_01530): polyphosphate kinase 2 [K22468; EC 2.7.4.34]
KSS95_06615: polynucleotide adenylyltransferase PcnB [K00970; EC 2.7.7.19]
